Gut microbiome atlas model msp_0085: Biosynthesis of unsaturated fatty acids
Organism: unclassified Eisenbergiella (metagenomic species pangenome msp_0085)
6 reactions.
The model file names no subsystems; reactions are grouped by the subsystem or pathway that their identifiers have in BiGG, VMH, KEGG or MetaCyc, so a group may be only a fragment of its pathway.

reaction | equation | compartment | EC | gene rule | PMID
rxn07573 | NADPH + H+ + 3-Oxostearoyl-CoA -> NADP + 3-Hydroxystearoyl-CoA | cytosol | 1.1.1.- | - | -
fatty-acid-CoA thioesterase (octadecanoate) | H2O + strcoa -> CoA + H+ + ocdca | cytosol | 3.1.2.2 | - | -
Oleoyl-CoA hydrolase | H2O + Oleoyl-CoA -> CoA + H+ + Oleate | cytosol | 3.1.2.2 | - | -
Linoleoyl-CoA hydrolase | H2O + Linoleoyl-CoA -> CoA + H+ + Linoleate | cytosol | 3.1.2.2 | - | -
rxn11713 | H2O + alpha-Linolenoyl-CoA -> CoA + H+ + Linolenate | cytosol | 3.1.2.2 | - | -
rxn11716 | H2O + gamma-Linolenoyl-CoA -> CoA + H+ + Gamolenic acid | cytosol | 3.1.2.2 | - | -